# Protein homeostasis > protein quality control > cytosolic  Hsp70 chaperone system

Organism: Hordeum vulgare
Source: MapMan bin assignment (PLAZA 5.0)

Protein homeostasis > protein quality control > cytosolic  Hsp70 chaperone system > chaperone (Hsp70) (7):
- Horvu_MOREX_1H01G463100
- Horvu_MOREX_3H01G533100
- Horvu_MOREX_4H01G325400
- Horvu_MOREX_4H01G326000
- Horvu_MOREX_4H01G381600
- Horvu_MOREX_5H01G134100
- Horvu_MOREX_6H01G510200

Protein homeostasis > protein quality control > cytosolic  Hsp70 chaperone system > co-chaperone (Hsp40) (15):
- Horvu_MOREX_1H01G097000
- Horvu_MOREX_1H01G509400
- Horvu_MOREX_3H01G210800
- Horvu_MOREX_3H01G391100
- Horvu_MOREX_3H01G698100
- Horvu_MOREX_5H01G432500
- Horvu_MOREX_5H01G544800
- Horvu_MOREX_5H01G607900
- Horvu_MOREX_6H01G104400
- Horvu_MOREX_6H01G373100
- Horvu_MOREX_6H01G390400
- Horvu_MOREX_7H01G276600
- Horvu_MOREX_7H01G311000
- Horvu_MOREX_7H01G396900
- Horvu_MOREX_7H01G411100

Protein homeostasis > protein quality control > cytosolic  Hsp70 chaperone system > nucleotide exchange factor (FES1) (2):
Horvu_MOREX_4H01G330900, Horvu_MOREX_5H01G678100

Protein homeostasis > protein quality control > cytosolic  Hsp70 chaperone system > nucleotide exchange factor (BAG) (5):
- Horvu_MOREX_7H01G052800
- Horvu_MOREX_5H01G474800
- Horvu_MOREX_7H01G344000
- Horvu_MOREX_2H01G636600
- Horvu_MOREX_3H01G541100

Identifier: 19.1.5
Parent bin: Protein homeostasis > protein quality control
Child terms with annotated genes: Protein homeostasis > protein quality control > cytosolic  Hsp70 chaperone system > chaperone (Hsp70) (7); Protein homeostasis > protein quality control > cytosolic  Hsp70 chaperone system > co-chaperone (Hsp40) (15); Protein homeostasis > protein quality control > cytosolic  Hsp70 chaperone system > nucleotide exchange factor (FES1) (2); Protein homeostasis > protein quality control > cytosolic  Hsp70 chaperone system > nucleotide exchange factor (BAG) (5)
